One carbon pool by folate - Geobacillus sp. Y412MC52
KEGG pathway gya00670
Organism: Geobacillus sp. Y412MC52 (Prokaryotes > Bacteria > Bacilli > Geobacillus)
Derived from the reference map by orthology, which does not show that the pathway is active here.
Class: Metabolism > Metabolism of cofactors and vitamins

C1-unit interconversion, prokaryotes (module M00140, partly present):
(1) Tetrahydrofolate <=> 5,10-Methylenetetrahydrofolate. 5,10-Methylenetetrahydrofolate + Glycine + H2O <=> Tetrahydrofolate + L-Serine (R00945, EC 2.1.2.1). Catalysed by glycine hydroxymethyltransferase: GYMC52_3456.
(2) 5,10-Methylenetetrahydrofolate <=> 5,10-Methenyltetrahydrofolate. 5,10-Methylenetetrahydrofolate + NADP+ <=> 5,10-Methenyltetrahydrofolate + NADPH (R01220, EC 1.5.1.5). Catalysed by methylenetetrahydrofolate dehydrogenase (NADP+) / methenyltetrahydrofolate cyclohydrolase: GYMC52_2418.
(3) 5,10-Methenyltetrahydrofolate <=> 10-Formyltetrahydrofolate. 5,10-Methenyltetrahydrofolate + H2O <=> 10-Formyltetrahydrofolate + H+ (R01655, EC 3.5.4.9). Catalysed by methylenetetrahydrofolate dehydrogenase (NADP+) / methenyltetrahydrofolate cyclohydrolase: GYMC52_2418.
(4) 10-Formyltetrahydrofolate <=> Tetrahydrofolate. Reaction R00943. No gene is listed for this step.

Further reactions:
L-Cystathionine => L-Cysteine. L-Cystathionine + H2O <=> L-Cysteine + Ammonia + 2-Oxobutanoate (R01001, EC 4.4.1.1). Catalysed by cystathionine gamma-lyase / homocysteine desulfhydrase: GYMC52_2573.
Betaine aldehyde => Betaine. Betaine aldehyde + NAD+ + H2O <=> Betaine + NADH + 2 H+ (R02565, EC 1.2.1.8). Catalysed by betaine-aldehyde dehydrogenase: GYMC52_1888.
Betaine aldehyde => Betaine. Betaine aldehyde + NADP+ + H2O <=> Betaine + NADPH + 2 H+ (R02566, EC 1.2.1.8). Catalysed by betaine-aldehyde dehydrogenase: GYMC52_1888.
L-Methionine => S-Adenosyl-L-methionine. Orthophosphate + Diphosphate + S-Adenosyl-L-methionine <=> ATP + L-Methionine + H2O (R00177, EC 2.5.1.6). Catalysed by S-adenosylmethionine synthetase: GYMC52_2895.
5-Methyltetrahydrofolate <=> Tetrahydrofolate. 5-Methyltetrahydrofolate + L-Homocysteine <=> Tetrahydrofolate + L-Methionine (R00946, EC 2.1.1.13). Catalysed by 5-methyltetrahydrofolate--homocysteine methyltransferase: GYMC52_0645; methionine synthase / methylenetetrahydrofolate reductase (NADH): GYMC52_0646.
Tetrahydrofolate <=> 5,10-Methylenetetrahydrofolate. [Protein]-S8-aminomethyldihydrolipoyllysine + Tetrahydrofolate <=> Dihydrolipoylprotein + 5,10-Methylenetetrahydrofolate + Ammonia (R04125, EC 2.1.2.10). Catalysed by glycine cleavage system T protein (aminomethyltransferase): GYMC52_2454.
5,10-Methylenetetrahydrofolate <=> Dihydrofolate. dUMP + 5,10-Methylenetetrahydrofolate <=> Dihydrofolate + dTMP (R02101, EC 2.1.1.45). Catalysed by thymidylate synthase: GYMC52_1720.
Dihydrofolate <=> Tetrahydrofolate. Tetrahydrofolate + NAD+ <=> Dihydrofolate + NADH + H+ (R00936, EC 1.5.1.3). Catalysed by dihydrofolate reductase: GYMC52_1719.
Dihydrofolate <=> Tetrahydrofolate. Tetrahydrofolate + NADP+ <=> Dihydrofolate + NADPH + H+ (R00939, EC 1.5.1.3). Catalysed by dihydrofolate reductase: GYMC52_1719.
5,10-Methylenetetrahydrofolate => 5-Methyltetrahydrofolate. 5-Methyltetrahydrofolate + NAD+ <=> 5,10-Methylenetetrahydrofolate + NADH + H+ (R07168, EC 1.5.1.54). Catalysed by methionine synthase / methylenetetrahydrofolate reductase (NADH): GYMC52_0646.
5,10-Methenyltetrahydrofolate => Folinic acid. Folinic acid <=> 5,10-Methenyltetrahydrofolate + H2O (R02300, EC 2.1.2.10). Catalysed by glycine cleavage system T protein (aminomethyltransferase): GYMC52_2454.
Folinic acid => 5,10-Methenyltetrahydrofolate. ATP + Folinic acid + H+ <=> ADP + Orthophosphate + 5,10-Methenyltetrahydrofolate (R02301, EC 6.3.3.2). Catalysed by 5-formyltetrahydrofolate cyclo-ligase: GYMC52_2483.
5,10-Methenyltetrahydrofolate => Tetrahydrofolate. 5'-Phosphoribosylglycinamide + 5,10-Methenyltetrahydrofolate + H2O <=> 5'-Phosphoribosyl-N-formylglycinamide + Tetrahydrofolate (R04326, EC 2.1.2.2). Catalysed by phosphoribosylglycinamide formyltransferase 1: GYMC52_0260.
10-Formyltetrahydrofolate => Tetrahydrofolate. 10-Formyltetrahydrofolate + H2O <=> Formate + Tetrahydrofolate (R00944, EC 3.5.1.10). Catalysed by formyltetrahydrofolate deformylase: GYMC52_1673.
10-Formyltetrahydrofolate <=> Tetrahydrofolate. 10-Formyltetrahydrofolate + 5'-Phosphoribosylglycinamide <=> Tetrahydrofolate + 5'-Phosphoribosyl-N-formylglycinamide (R04325, EC 2.1.2.2). Catalysed by phosphoribosylglycinamide formyltransferase 1: GYMC52_0260.
10-Formyltetrahydrofolate <=> Tetrahydrofolate. 10-Formyltetrahydrofolate + 1-(5'-Phosphoribosyl)-5-amino-4-imidazolecarboxamide <=> Tetrahydrofolate + 1-(5'-Phosphoribosyl)-5-formamido-4-imidazolecarboxamide (R04560, EC 2.1.2.3). Catalysed by phosphoribosylaminoimidazolecarboxamide formyltransferase / IMP cyclohydrolase: GYMC52_0261.
Folate => Tetrahydrofolate. Tetrahydrofolate + 2 NAD+ <=> Folate + 2 NADH + 2 H+ (R00937, EC 1.5.1.3). Catalysed by dihydrofolate reductase: GYMC52_1719.
Folate => Tetrahydrofolate. Tetrahydrofolate + 2 NADP+ <=> Folate + 2 NADPH + 2 H+ (R00940, EC 1.5.1.3). Catalysed by dihydrofolate reductase: GYMC52_1719.
Folate <=> Dihydrofolate. Dihydrofolate + NAD+ <=> Folate + NADH + H+ (R02235, EC 1.5.1.3). Catalysed by dihydrofolate reductase: GYMC52_1719.
Folate <=> Dihydrofolate. Dihydrofolate + NADP+ <=> Folate + NADPH + H+ (R02236, EC 1.5.1.3). Catalysed by dihydrofolate reductase: GYMC52_1719.

Other genes on the map:
GYMC52_2453: Glycine dehydrogenase (decarboxylating) [K00282; EC 1.4.4.2]
GYMC52_2452: aromatic amino acid beta-eliminating lyase/threonine aldolase [K00283; EC 1.4.4.2]
GYMC52_0961: dihydrolipoamide dehydrogenase [K00382; EC 1.8.1.4]
GYMC52_2401: dihydrolipoamide dehydrogenase [K00382; EC 1.8.1.4]
GYMC52_3109: glycine cleavage system H protein [K02437]

Modules complete in this genome:
Tetrahydrofolate biosynthesis, GTP => THF (M00126)
Glycine cleavage system (M00621)
